Oxidoreductases: acting on the aldehyde or oxo group of donors (EC 1.2) in the metabolic network rhea_CHICK of Gallus gallus (Chicken)

- alcohol-forming fatty acyl-CoA reductase (NADPH): hexadecanoyl-CoA + 2 NADPH + 2 H(+) <=> CoA + 2 NADP(+) + hexadecan-1-ol [generic compartment 1]. Genes: FAR1. EC 1.2.1.84
- alcohol-forming fatty acyl-CoA reductase (NADPH): octadecanoyl-CoA + 2 NADPH + 2 H(+) <=> CoA + 2 NADP(+) + octadecan-1-ol [generic compartment 1]. Genes: FAR1. EC 1.2.1.84
- retinal dehydrogenase: NADH + all-trans-retinoate + 2 H(+) <=> all-trans-retinal + NAD(+) + H2O [generic compartment 1]. Genes: ALDH1A1 or ALDH1A2. EC 1.2.1.36
- aldehyde dehydrogenase (NAD(+)): NADH + a carboxylate <=> NAD(+) + an aldehyde + H2O [generic compartment 1]. Genes: ALDH1A1. EC 1.2.1.3
- alcohol-forming fatty acyl-CoA reductase (NADPH): a long-chain primary fatty alcohol + CoA + 2 NADP(+) <=> 2 NADPH + a long-chain fatty acyl-CoA [generic compartment 1]. Genes: FAR1. EC 1.2.1.84
- retinal dehydrogenase: NADH + 9-cis-retinoate + 2 H(+) <=> 9-cis-retinal + NAD(+) + H2O [generic compartment 1]. Genes: ALDH1A1. EC 1.2.1.36
- glyceraldehyde-3-phosphate dehydrogenase (phosphorylating): (2R)-3-phospho-glyceroyl phosphate + NADH + H(+) <=> NAD(+) + D-glyceraldehyde 3-phosphate + phosphate [generic compartment 1]. Genes: GAPDH. EC 1.2.1.12
- retinal dehydrogenase: retinal + NAD(+) + H2O <=> NADH + retinoate + 2 H(+) [generic compartment 1]. Genes: ALDH1A2. EC 1.2.1.36
- aminobutyraldehyde dehydrogenase: NADH + 4-aminobutanoate + 2 H(+) <=> NAD(+) + 4-aminobutanal + H2O [generic compartment 1]. Genes: ALDH1A1. EC 1.2.1.19, 1.2.1.3
- aldehyde dehydrogenase (NAD(+)): NADH + 2 H(+) + acetate <=> NAD(+) + acetaldehyde + H2O [generic compartment 1]. Genes: ALDH1A1. EC 1.2.1.3, 1.2.1.19, 1.2.1.36
- aldehyde dehydrogenase (NAD(+)): propanoate + NADH + 2 H(+) <=> NAD(+) + propanal + H2O [generic compartment 1]. Genes: ALDH1A1. EC 1.2.1.3, 1.2.1.19, 1.2.1.36
- aldehyde dehydrogenase (NAD(+)): NADH + hexanoate + 2 H(+) <=> NAD(+) + hexanal + H2O [generic compartment 1]. Genes: ALDH1A1. EC 1.2.1.3, 1.2.1.36
- benzaldehyde dehydrogenase (NAD(+)): NADH + 2 H(+) + benzoate <=> NAD(+) + benzaldehyde + H2O [generic compartment 1]. Genes: ALDH1A1. EC 1.2.1.28, 1.2.1.19, 1.2.1.3
